# Ribosome - Pseudomonas juntendi
KEGG pathway pju03010
Organism: Pseudomonas juntendi (Prokaryotes > Bacteria > other Gammaproteobacteria > Pseudomonas)
Projected from a reference pathway through KEGG orthologs, so not all of it need apply to this organism.
Class: Genetic Information Processing > Translation

Genes
L1P09_00595: 16S ribosomal RNA [K01977]
L1P09_00610: 16S ribosomal RNA [K01977]
L1P09_02055: 16S ribosomal RNA [K01977]
L1P09_02890: 16S ribosomal RNA [K01977]
L1P09_09495: 16S ribosomal RNA [K01977]
L1P09_19350: 16S ribosomal RNA [K01977]
L1P09_21470: 16S ribosomal RNA [K01977]
L1P09_00600: 23S ribosomal RNA [K01980]
L1P09_00625: 23S ribosomal RNA [K01980]
L1P09_02070: 23S ribosomal RNA [K01980]
L1P09_02895: 23S ribosomal RNA [K01980]
L1P09_09500: 23S ribosomal RNA [K01980]
L1P09_19335: 23S ribosomal RNA [K01980]
L1P09_21465: 23S ribosomal RNA [K01980]
rrf (L1P09_00605): 5S ribosomal RNA [K01985]
rrf (L1P09_00630): 5S ribosomal RNA [K01985]
rrf (L1P09_00635): 5S ribosomal RNA [K01985]
rrf (L1P09_02075): 5S ribosomal RNA [K01985]
rrf (L1P09_02900): 5S ribosomal RNA [K01985]
rrf (L1P09_09505): 5S ribosomal RNA [K01985]
rrf (L1P09_19330): 5S ribosomal RNA [K01985]
rrf (L1P09_21460): 5S ribosomal RNA [K01985]
rpsA (L1P09_06130): 30S ribosomal protein S1 [K02945]
rpsB (L1P09_05245): 30S ribosomal protein S2 [K02967]
rpsC (L1P09_02220): 30S ribosomal protein S3 [K02982]
rpsD (L1P09_02310): 30S ribosomal protein S4 [K02986]
rpsE (L1P09_02275): 30S ribosomal protein S5 [K02988]
rpsF (L1P09_22555): 30S ribosomal protein S6 [K02990]
rpsG (L1P09_02170): 30S ribosomal protein S7 [K02992]
rpsH (L1P09_02260): 30S ribosomal protein S8 [K02994]
rpsI (L1P09_20715): 30S ribosomal protein S9 [K02996]
rpsJ (L1P09_02185): 30S ribosomal protein S10 [K02946]
rpsK (L1P09_02305): 30S ribosomal protein S11 [K02948]
rpsL (L1P09_02165): 30S ribosomal protein S12 [K02950]
rpsM (L1P09_02300): 30S ribosomal protein S13 [K02952]
rpsN (L1P09_02255): 30S ribosomal protein S14 [K02954]
rpsO (L1P09_21650): 30S ribosomal protein S15 [K02956]
rpsP (L1P09_04875): 30S ribosomal protein S16 [K02959]
rpsQ (L1P09_02235): 30S ribosomal protein S17 [K02961]
rpsR (L1P09_22550): 30S ribosomal protein S18 [K02963]
rpsS (L1P09_02210): 30S ribosomal protein S19 [K02965]
rpsT (L1P09_02920): 30S ribosomal protein S20 [K02968]
rpsU (L1P09_01825): 30S ribosomal protein S21 [K02970]
rplA (L1P09_02135): 50S ribosomal protein L1 [K02863]
rplB (L1P09_02205): 50S ribosomal protein L2 [K02886]
rplC (L1P09_02190): 50S ribosomal protein L3 [K02906]
rplD (L1P09_02195): 50S ribosomal protein L4 [K02926]
rplE (L1P09_02250): 50S ribosomal protein L5 [K02931]
rplF (L1P09_02265): 50S ribosomal protein L6 [K02933]
rplI (L1P09_22540): 50S ribosomal protein L9 [K02939]
rplJ (L1P09_02140): 50S ribosomal protein L10 [K02864]
rplK (L1P09_02130): 50S ribosomal protein L11 [K02867]
rplL (L1P09_02145): 50S ribosomal protein L7/L12 [K02935]
rplM (L1P09_20720): 50S ribosomal protein L13 [K02871]
rplN (L1P09_02240): 50S ribosomal protein L14 [K02874]
rplO (L1P09_02285): 50S ribosomal protein L15 [K02876]
rplP (L1P09_02225): 50S ribosomal protein L16 [K02878]
rplQ (L1P09_02320): 50S ribosomal protein L17 [K02879]
rplR (L1P09_02270): 50S ribosomal protein L18 [K02881]
rplS (L1P09_04890): 50S ribosomal protein L19 [K02884]
rplT (L1P09_10085): 50S ribosomal protein L20 [K02887]
rplU (L1P09_03305): 50S ribosomal protein L21 [K02888]
rplV (L1P09_02215): 50S ribosomal protein L22 [K02890]
rplW (L1P09_02200): 50S ribosomal protein L23 [K02892]
rplX (L1P09_02245): 50S ribosomal protein L24 [K02895]
L1P09_03475: 50S ribosomal protein L25/general stress protein Ctc [K02897]
rpmA (L1P09_03310): 50S ribosomal protein L27 [K02899]
rpmB (L1P09_24650): 50S ribosomal protein L28 [K02902]
rpmC (L1P09_02230): 50S ribosomal protein L29 [K02904]
rpmD (L1P09_02280): 50S ribosomal protein L30 [K02907]
rpmE (L1P09_23660): 50S ribosomal protein L31 [K02909]
rpmF (L1P09_18465): 50S ribosomal protein L32 [K02911]
rpmG (L1P09_24645): 50S ribosomal protein L33 [K02913]
rpmH (L1P09_25720): 50S ribosomal protein L34 [K02914]
rpmI (L1P09_10080): 50S ribosomal protein L35 [K02916]
rpmJ (L1P09_02295): 50S ribosomal protein L36 [K02919]
